L-tryptophan biosynthesis in Metabacillus lacus

Class: Amino-acid biosynthesis. Proteins placed by automatic annotation (unreviewed entries).

Sub-pathway: L-tryptophan from chorismate
Step 1 of 5: anthranilate synthase (EC 4.1.3.27). Genes: trpE (GJU40_02285, A0A7X2IWB1)
  chorismate + L-glutamine = anthranilate + pyruvate + L-glutamate + H(+) [RHEA:21732]
Step 2 of 5: anthranilate phosphoribosyltransferase (EC 2.4.2.18). Genes: trpD (GJU40_02280, A0A7X2IWF1)
  N-(5-phospho-beta-D-ribosyl)anthranilate + diphosphate = 5-phospho-alpha-D-ribose 1-diphosphate + anthranilate [RHEA:11768]
Step 3 of 5: phosphoribosylanthranilate isomerase (EC 5.3.1.24). Genes: trpF (GJU40_02270, A0A7X2IXL9)
  N-(5-phospho-beta-D-ribosyl)anthranilate = 1-(2-carboxyphenylamino)-1-deoxy-D-ribulose 5-phosphate [RHEA:21540]
Step 4 of 5: indole-3-glycerol-phosphate synthase (EC 4.1.1.48). Genes: trpC (GJU40_02275, A0A7X2IWJ5)
  1-(2-carboxyphenylamino)-1-deoxy-D-ribulose 5-phosphate + H(+) = (1S,2R)-1-C-(indol-3-yl)glycerol 3-phosphate + CO2 + H2O [RHEA:23476]
Step 5 of 5: tryptophan synthase (EC 4.2.1.20). Genes: trpA (GJU40_02260, A0A7X2IWD7), trpB (GJU40_02265, A0A7X2IWY9)
  (1S,2R)-1-C-(indol-3-yl)glycerol 3-phosphate + L-serine = D-glyceraldehyde 3-phosphate + L-tryptophan + H2O [RHEA:10532]
